Heme A biosynthesis in Roseovarius azorensis

Class: Porphyrin-containing compound metabolism. Proteins placed by automatic annotation (unreviewed entries).

Sub-pathway: heme A from heme O
Step 1 of 1: heme a synthase (EC 1.17.99.9). Genes: ctaA (SAMN05443999_101470, A0A1H7H9P4)
  Fe(II)-heme o + 2 A + H2O = Fe(II)-heme a + 2 AH2 [RHEA:63388]
